Pathway: Starch and sucrose metabolism - Cordyceps militaris
KEGG pathway cmt00500
Organism: Cordyceps militaris (Eukaryotes > Fungi > Ascomycetes > Sordariomycetes)
The steps and any description are KEGG's general ones. This genome's genes are matched to them by orthology.
Class: Metabolism > Carbohydrate metabolism

## Glycogen biosynthesis, glucose-1P => glycogen/starch (module M00854, complete in this genome)
1) D-Glucose 1-phosphate => UDP-glucose. UTP + D-Glucose 1-phosphate <=> Diphosphate + UDP-glucose (R00289, EC 2.7.7.9). Catalysed by UTP--glucose-1-phosphate uridylyltransferase: CCM_06235.
2) UDP-glucose => Amylose. UDP-glucose + Amylose <=> UDP + Amylose (R00292, EC 2.4.1.11). Catalysed by glycogen synthase: CCM_03736; glycogenin: CCM_03980.
3) From the substrate of step 1: D-Glucose 1-phosphate => ADP-glucose. Reaction R00948. No gene is listed for this step.
4) ADP-glucose => Amylose. Reaction R02421. No gene is listed for this step.
5) Amylose <=> Starch (R02110, EC 2.4.1.18). Catalysed by 1,4-alpha-glucan branching enzyme: CCM_07425.

## Glycogen degradation, glycogen => glucose-6P (module M00855, complete in this genome)
1) Starch => D-Glucose 1-phosphate. Starch + Orthophosphate <=> Amylose + D-Glucose 1-phosphate (R02111, EC 2.4.1.1). Catalysed by glycogen phosphorylase: CCM_04198; glycogen debranching enzyme: CCM_03522.
2) D-Glucose 1-phosphate <=> D-Glucose 6-phosphate (R08639, EC 5.4.2.2). Catalysed by phosphoglucomutase: CCM_02278.

## Further reactions
* D-Glucose => D-Glucose 6-phosphate. ATP + D-Glucose <=> ADP + D-Glucose 6-phosphate (R00299, EC 2.7.1.1). Catalysed by hexokinase: CCM_04625, CCM_08316, CCM_03320, CCM_06280.
* alpha,alpha-Trehalose => D-Glucose. alpha,alpha-Trehalose + H2O <=> 2 D-Glucose (R00010, EC 3.2.1.28). Catalysed by alpha,alpha-trehalase: CCM_05550, CCM_08782.
* D-Glucose 6-phosphate <=> D-Fructose 6-phosphate (R00771, EC 5.3.1.9). Catalysed by glucose-6-phosphate isomerase: CCM_09292.
* UDP-glucose + D-Glucose 6-phosphate => alpha,alpha'-Trehalose 6-phosphate. UDP-glucose + alpha-D-Glucose 6-phosphate <=> UDP + alpha,alpha'-Trehalose 6-phosphate (R02737, EC 2.4.1.15). Catalysed by trehalose 6-phosphate synthase: CCM_01008; trehalose 6-phosphate synthase/phosphatase: CCM_09241, CCM_01167.
* alpha,alpha'-Trehalose 6-phosphate => alpha,alpha-Trehalose. alpha,alpha'-Trehalose 6-phosphate + H2O <=> alpha,alpha-Trehalose + Orthophosphate (R02778, EC 3.1.3.12). Catalysed by trehalose 6-phosphate synthase/phosphatase: CCM_09241, CCM_01167.
* Cellobiose => D-Glucose. Cellobiose + H2O <=> 2 D-Glucose (R00306, EC 3.2.1.21). Catalysed by beta-glucosidase: CCM_00556, CCM_00791, CCM_02750, CCM_04729, CCM_05167, CCM_06730, CCM_07910.
* Cellulose => Cellodextrin. Cellulose + H2O <=> Cellulose + Cellodextrin (R11307, EC 3.2.1.4). Catalysed by endoglucanase: CCM_09183, CCM_06716, CCM_06251.
* Cellodextrin => Cellobiose + D-Glucose. Cellodextrin + (n-2) H2O <=> (n-2) D-Glucose + Cellobiose (R02887, EC 3.2.1.21). Catalysed by beta-glucosidase: CCM_00556, CCM_00791, CCM_02750, CCM_04729, CCM_05167, CCM_06730, CCM_07910.
* Cellodextrin <=> Cellobiose (R11308, EC 3.2.1.4). Catalysed by endoglucanase: CCM_09183, CCM_06716, CCM_06251.
* ADP-glucose => D-Glucose 1-phosphate. ADP-glucose + H2O <=> AMP + D-Glucose 1-phosphate (R00951, EC 3.6.1.21). Catalysed by ADP-sugar diphosphatase: CCM_06625.
* Starch => D-Glucose. Starch + H2O <=> D-Glucose + Starch (R01790, EC 3.2.1.3). Catalysed by glucoamylase: CCM_08811.
* Starch <=> Dextrin + Maltose (R02112, EC 3.2.1.1). Catalysed by alpha-amylase: CCM_09551.
* Maltose => D-Glucose. Maltose + H2O <=> 2 D-Glucose (R00028, EC 3.2.1.20). Catalysed by alpha-glucosidase: CCM_06740.
* Dextrin => D-Glucose. Dextrin + H2O <=> D-Glucose + Dextrin (R01791, EC 3.2.1.10, 3.2.1.3). Catalysed by glucoamylase: CCM_08811; oligo-1,6-glucosidase: CCM_08695.
* Maltodextrin => Maltose. Maltodextrin + H2O <=> Maltose (R11262, EC 3.2.1.1). Catalysed by alpha-amylase: CCM_09551.
* Sucrose => D-Glucose + D-Fructose. Sucrose + H2O <=> D-Fructose + D-Glucose (R00801, EC 3.2.1.10, 3.2.1.20, 3.2.1.26). Catalysed by oligo-1,6-glucosidase: CCM_08695; alpha-glucosidase: CCM_06740; beta-fructofuranosidase: CCM_00448.
* D-Fructose => D-Fructose 6-phosphate. ATP + D-Fructose <=> ADP + D-Fructose 6-phosphate (R00760, EC 2.7.1.1). Catalysed by hexokinase: CCM_04625, CCM_08316, CCM_03320, CCM_06280.
* Sucrose 6-phosphate => D-Fructose + D-Glucose 6-phosphate. Sucrose 6-phosphate + H2O <=> D-Fructose + D-Glucose 6-phosphate (R03921, EC 3.2.1.26). Catalysed by beta-fructofuranosidase: CCM_00448.
* Isomaltose => D-Glucose. Isomaltose + H2O <=> alpha-D-Glucose + D-Glucose (R01718, EC 3.2.1.10). Catalysed by oligo-1,6-glucosidase: CCM_08695.
* UDP-glucose => 1,3-beta-D-Glucan. UDP-glucose + 1,3-beta-D-Glucan <=> UDP + 1,3-beta-D-Glucan (R03118, EC 2.4.1.34). Catalysed by 1,3-beta-glucan synthase: CCM_01185.
* 1,3-beta-D-Glucan => D-Glucose. 1,3-beta-D-Glucan + H2O <=> D-Glucose + 1,3-beta-D-Glucan (R00308, EC 3.2.1.39, 3.2.1.58). Catalysed by glucan endo-1,3-beta-D-glucosidase: CCM_04122, CCM_09237; glucan 1,3-beta-glucosidase: CCM_02756, CCM_04632.
* beta-D-Glucoside => D-Glucose. beta-D-Glucoside + H2O <=> D-Glucose + ROH (R03527, EC 3.2.1.21). Catalysed by beta-glucosidase: CCM_00556, CCM_00791, CCM_02750, CCM_04729, CCM_05167, CCM_06730, CCM_07910.

## Other genes on the map
* CCM_06849: alpha,alpha-trehalose phosphate synthase subunit TPS3 [K22337]

## Compounds on the reference map, across all species
UDP-glucose; D-Glucose; D-Fructose 6-phosphate; Sucrose; D-Glucose 6-phosphate; D-Fructose; D-Glucose 1-phosphate; Cellobiose; Maltose; Isomaltose; Starch; Dextran; GDP-glucose; ADP-glucose; CDP-glucose; beta-D-Glucose 1-phosphate; alpha,alpha'-Trehalose 6-phosphate; Amylose; Dextrin; Cellulose; beta-D-Glucoside; 1,3-beta-D-Glucan; Cyclomaltodextrin; alpha,alpha-Trehalose; alpha-D-Glucose 1,6-bisphosphate; Levanbiose; Cellodextrin; Maltodextrin; Sucrose 6'-phosphate; Maltose 6'-phosphate; (2,1-beta-D-Fructosyl)n; 6-Phospho-beta-D-glucosyl-(1,4)-D-glucose; 3-Ketosucrose; Levan; 1-alpha-D-[(1->4)-alpha-D-Glucosyl](n-1)-alpha-D-glucopyranoside; Sucrose 6-phosphate; alpha-Maltose 1-phosphate

## Modules complete in this genome
* Glycogen degradation, glycogen => glucose-6P (M00855)
* Glycogen biosynthesis, glucose-1P => glycogen/starch (M00854)

## Related pathways
* Glycolysis / Gluconeogenesis; Amino sugar and nucleotide sugar metabolism
